Organism: Lupinus albus
Source: MapMan bin assignment (PLAZA 5.0)

Synthase (1):
Lalb_Chr20g0121341

MapMan bin: Secondary metabolism > phenolics > coumarin biosynthesis
Identifier: 9.2.3
Parent bin: Secondary metabolism > phenolics
Child terms with annotated genes: Secondary metabolism > phenolics > coumarin biosynthesis > coumarin synthase (COSY) (1)
